UDP-N-acetyl-alpha-D-glucosamine biosynthesis in Brachybacterium avium

Class: Nucleotide-sugar biosynthesis. Proteins placed by automatic annotation (unreviewed entries).

Sub-pathway: UDP-N-acetyl-alpha-D-glucosamine from N-acetyl-alpha-D-glucosamine 1-phosphate
Step 1 of 1: UDP-N-acetylglucosamine diphosphorylase (EC 2.7.7.23); glucosamine-1-phosphate N-acetyltransferase (EC 2.3.1.157). Genes: glmU (CFK39_14615, A0A220UF57)
  N-acetyl-alpha-D-glucosamine 1-phosphate + UTP + H(+) = UDP-N-acetyl-alpha-D-glucosamine + diphosphate [RHEA:13509]
  alpha-D-glucosamine 1-phosphate + acetyl-CoA = N-acetyl-alpha-D-glucosamine 1-phosphate + CoA + H(+) [RHEA:13725]
